# Saccharomyces cerevisiae YJM683

Carbohydrate-active enzymes of this genome, by CAZy family (locus or protein name [GenBank protein]).
Taxonomy ID: 1294320
Lineage: cellular organisms; Eukaryota; Opisthokonta; Fungi; Dikarya; Ascomycota; saccharomyceta; Saccharomycotina; Saccharomycetes; Saccharomycetales; Saccharomycetaceae; Saccharomyces; Saccharomyces cerevisiae
Glycoside Hydrolases (GH) in 53 proteins; GlycosylTransferases (GT) in 66 proteins; Carbohydrate Esterases (CE) in 2 proteins; Auxiliary Activitys (AA) in 6 proteins; Carbohydrate-Binding Modules (CBM) in 15 proteins

GH5 (5): H768_YJM683B00164 [AJQ07312.1]; H768_YJM683I00182 [AJR40720.1]; H768_YJM683O00351 (Spr1) [AJT81413.1]; H768_YJM683D00487 (Exg2) [AJU72804.1]; H768_YJM683L05129 (Exg1) [AJV81606.1]
GH13 (2): H768_YJM683J00005 (Ima5) [AJR54435.1]; H768_YJM683G00552 (Ima1) [AJR86788.2]
GH13+GH133 (1): H768_YJM683P00455 (Gdb1) [AJW24959.1]
GH15 (1): H768_YJM683I00076 (Sga1) [AJR40625.1]
GH16 (3): H768_YJM683G00455 (Crh1) [AJR86697.1]; H768_YJM683G00403 (Skn1) [AJR86654.1]; H768_YJM683P00428 (Kre6) [AJW24934.1]
GH17 (4): H768_YJM683G00547 (Bgl2) [AJR86783.1]; H768_YJM683G00544 (Scw4) [AJR86780.1]; H768_YJM683G00230 (Scw11) [AJR86498.1]; H768_YJM683M00464 (Scw10) [AJS71352.1]
GH18 (1): H768_YJM683D00596 (Cts2) [AJU72901.1]
GH18+CBM19 (1): H768_YJM683L05116 (Cts1) [AJV81593.1]
GH28 (1): H768_YJM683J00363 (Pgu1) [AJR54759.1]
GH31 (1): H768_YJM683B00336 (Rot2) [AJQ07479.1]
GH32 (2): H768_YJM683I00009 (Suc2) [AJR40562.1]; H768_YJM683I00009 (Suc2) [AJR40562.2]
GH37 (2): H768_YJM683B00109 (Nth2) [AJQ07263.1]; H768_YJM683D00234 (Nth1) [AJU72570.1]
GH38 (1): H768_YJM683G00105 (Ams1) [AJR86386.1]
GH47 (3): H768_YJM683J00342 (Mns1) [AJR54739.1]; H768_YJM683H00271 (Mnl1) [AJU31338.1]; H768_YJM683L00118 (Mnl2) [AJV81401.1]
GH63 (1): H768_YJM683G00231 (Cwh41) [AJR86499.1]
GH65 (1): H768_YJM683P00299 (Ath1) [AJW24818.1]
GH72 (3): H768_YJM683M00367 (Gas3) [AJS71262.1]; H768_YJM683O00129 (Gas5) [AJT81214.1]; H768_YJM683O00025 (Gas4) [AJT81118.1]
GH72+CBM43 (2): H768_YJM683M00466 (Gas1) [AJS71354.1]; H768_YJM683L05174 (Gas2) [AJV81641.1]
GH76 (2): H768_YJM683K00177 (Dcw1) [AJS36434.1]; H768_YJM683M00391 (Dfg5) [AJS71285.1]
GH81 (2): H768_YJM683N00396 (Dse4) [AJT09650.1]; H768_YJM683L00198 (Acf2) [AJV81476.1]
GH132 (5): H768_YJM683I00050 (Sim1) [AJR40602.1]; H768_YJM683J00097 (Nca3) [AJR54523.1]; H768_YJM683K00267 (Uth1) [AJS36515.1]; H768_YJM683N00257 (Sun4) [AJT09530.1]; H768_YJM683M00399 [AJS71292.1]
GHnc (5): H768_YJM683B00187 (Ecm33) [AJQ07334.1]; H768_YJM683C00023 (Sps22) [AJQ36690.1]; H768_YJM683M00347 [AJS71243.1]; H768_YJM683D00287 (Pst1) [AJU72616.1]; H768_YJM683D00741 (Sps2) [AJU73040.1]
GT1 (3): H768_YJM683B00180 (Alg14) [AJQ07327.1]; H768_YJM683G00211 (Alg13) [AJR86482.1]; H768_YJM683L05025 (Atg26) [AJV81508.1]
GT2 (5): H768_YJM683B00130 (Chs3) [AJQ07283.1]; H768_YJM683B00145 (Chs2) [AJQ07296.1]; H768_YJM683N00134 (Chs1) [AJT09412.1]; H768_YJM683P00049 (Alg5) [AJW24579.1]; H768_YJM683P00454 (Dpm1) [AJW24958.1]
GT3 (2): H768_YJM683F00084 (Gsy1) [AJU37503.1]; H768_YJM683L05089 (Gsy2) [AJV81567.1]
GT4 (3): H768_YJM683G00193 (Alg2) [AJR86467.1]; H768_YJM683N00274 (Alg11) [AJT09545.1]; H768_YJM683P00101 (Spt14) [AJW24629.1]
GT8 (2): H768_YJM683J00076 (Glg2) [AJR54502.1]; H768_YJM683O00479 (Gnt1) [AJT81531.1]
GT15 (9): H768_YJM683B00306 (Ktr4) [AJQ07451.1]; H768_YJM683B00314 (Ktr3) [AJQ07459.1]; H768_YJM683I00091 (Ktr7) [AJR40638.1]; H768_YJM683J00074 (Yur1) [AJR54500.1]; H768_YJM683K00285 (Ktr2) [AJS36532.1]; H768_YJM683N00297 (Ktr5) [AJT09564.1]; H768_YJM683O00262 (Ktr1) [AJT81331.1]; H768_YJM683D00704 (Kre2) [AJU73005.1]; H768_YJM683P00222 (Ktr6) [AJW24744.1]
GT20 (4): H768_YJM683B00234 (Tps1) [AJQ07379.1]; H768_YJM683M00034 (Tsl1) [AJS70963.1]; H768_YJM683M00417 (Tps3) [AJS71308.1]; H768_YJM683D00308 (Tps2) [AJU72635.1]
GT22 (4): H768_YJM683G00117 (Gpi10) [AJR86398.1]; H768_YJM683N00111 (Alg9) [AJT09389.1]; H768_YJM683N00356 (Alg12) [AJT09616.1]; H768_YJM683O00309 (Smp3) [AJT81373.1]
GT24 (1): H768_YJM683O00492 (Kre5) [AJT81544.1]
GT32 (4): H768_YJM683B00268 (Csh1) [AJQ07413.1]; H768_YJM683J00288 (Hoc1) [AJR54689.1]; H768_YJM683G00220 (Och1) [AJR86489.1]; H768_YJM683P00218 (Sur1) [AJW24741.1]
GT33 (1): H768_YJM683B00220 (Alg1) [AJQ07365.1]
GT34 (2): H768_YJM683J00033 (Mnn11) [AJR54462.1]; H768_YJM683D00471 (Mnn10) [AJU72788.1]
GT35 (1): H768_YJM683P00431 (Gph1) [AJW24936.1]
GT39 (6): H768_YJM683A00041 (Pmt2) [AJO93812.1]; H768_YJM683J00355 (Pmt4) [AJR54752.1]; H768_YJM683G00465 (Pmt6) [AJR86706.1]; H768_YJM683O00480 (Pmt3) [AJT81532.1]; H768_YJM683D00143 (Pmt1) [AJU72488.1]; H768_YJM683D00144 (Pmt5) [AJU72489.1]
GT48 (3): H768_YJM683G00290 (Gsc2) [AJR86554.1]; H768_YJM683M00465 (Fks3) [AJS71353.1]; H768_YJM683L05173 (Fks1) [AJV81640.1]
GT50 (1): H768_YJM683J00233 (Gpi14) [AJR54640.1]
GT57 (2): H768_YJM683O00230 (Alg8) [AJT81302.1]; H768_YJM683O00163 (Alg6) [AJT81244.1]
GT58 (1): H768_YJM683B00027 (Alg3) [AJQ07185.1]
GT59 (1): H768_YJM683G00495 (Die2) [AJR86733.1]
GT62 (3): H768_YJM683M00017 (Van1) [AJS70948.1]; H768_YJM683E00040 (Anp1) [AJV38083.1]; H768_YJM683P00225 (Mnn9) [AJW24747.1]
GT66 (1): H768_YJM683G00235 (Stt3) [AJR86503.1]
GT71 (6): H768_YJM683B00122 (Mnn2) [AJQ07275.1]; H768_YJM683I00159 (Mnt3) [AJR40699.1]; H768_YJM683J00030 (Mnn5) [AJR54459.1]; H768_YJM683G00007 (Mnt2) [AJR86296.1]; H768_YJM683N00389 (Mnt4) [AJT09646.1]; H768_YJM683E00080 (Mnn1) [AJV38116.1]
GT76 (1): H768_YJM683B00112 (Gpi18) [AJQ07266.1]
CE4 (2): H768_YJM683L05137 (Cda1) [AJV81612.1]; H768_YJM683L05139 (Cda2) [AJV81614.1]
AA1 (3): H768_YJM683M00201 (Fet3) [AJS71109.1]; H768_YJM683F00021 (Fet5) [AJU37451.1]; H768_YJM683D00726 (Gmc1) [AJU73027.1]
AA6 (3): H768_YJM683B00159 (Rfs1) [AJQ07308.1]; H768_YJM683C00068 (Ycp4) [AJQ36732.1]; H768_YJM683D00263 (Pst2) [AJU72596.1]
CBM18+GH16 (2): H768_YJM683E00036 (Utr2) [AJV38079.1]; H768_YJM683L05047 (Crr1) [AJV81530.1]
CBM21 (4): H768_YJM683I00128 (Pig2) [AJR40671.1]; H768_YJM683O00338 (Gac1) [AJT81401.1]; H768_YJM683E00144 (Gip2) [AJV38175.1]; H768_YJM683L05105 (Pig1) [AJV81582.1]
CBM48 (5): H768_YJM683G00054 (Sip2) [AJR86342.1]; H768_YJM683N00151 (Mdg1) [AJT09429.1]; H768_YJM683H00211 (Crp1) [AJU31282.1]; H768_YJM683E00112 (Gal83) [AJV38145.1]; H768_YJM683P00090 (Uip4) [AJW24619.1]
CBM48+GH13 (1): H768_YJM683E00069 (Glc3) [AJV38107.1]